methyl indole-3-acetate interconversion

Organism: Zea mays CML228
Source: MaizeGDB_E2P2_CML228 E2P2 pathway table (computationally predicted pathway/genome database)

Steps:
1. S-adenosyl-L-methionine + (indol-3-yl)acetate => methyl (indol-3-yl)acetate + S-adenosyl-L-homocysteine (EC 2.1.1.278; RXN-9825)
   no enzyme is linked to this step in the database
   follows step 2
2. methyl (indol-3-yl)acetate + H2O => H+ + (indol-3-yl)acetate + methanol (EC 3.1.1.1; RXN-10711)
   enzyme: carboxylesterase, encoded by Zm00022ab010820, Zm00022ab038710, Zm00022ab038720, Zm00022ab040460, Zm00022ab067300, Zm00022ab091780, Zm00022ab094920, Zm00022ab099870, Zm00022ab101710, Zm00022ab101790, Zm00022ab101800, Zm00022ab113560, Zm00022ab113570, Zm00022ab118800, Zm00022ab118820, Zm00022ab121000, Zm00022ab121260, Zm00022ab121270, Zm00022ab121380, Zm00022ab125230, Zm00022ab125260, Zm00022ab133360, Zm00022ab134070, Zm00022ab145790, Zm00022ab148610, Zm00022ab165620, Zm00022ab165630, Zm00022ab182090, Zm00022ab182220, Zm00022ab184640, Zm00022ab198060, Zm00022ab198070, Zm00022ab204740, Zm00022ab207010, Zm00022ab228730, Zm00022ab232230, Zm00022ab240850, Zm00022ab241590, Zm00022ab248040, Zm00022ab276090, Zm00022ab276100, Zm00022ab276150, Zm00022ab280350, Zm00022ab282680, Zm00022ab289490, Zm00022ab292440, Zm00022ab292590, Zm00022ab292600, Zm00022ab297230, Zm00022ab299400, Zm00022ab305660, Zm00022ab305670, Zm00022ab305680, Zm00022ab305700, Zm00022ab305740, Zm00022ab313750, Zm00022ab315040, Zm00022ab320830, Zm00022ab321050, Zm00022ab321080, Zm00022ab321090, Zm00022ab321130, Zm00022ab321150, Zm00022ab321160, Zm00022ab332920, Zm00022ab334920, Zm00022ab334940, Zm00022ab334970, Zm00022ab334990, Zm00022ab335000, Zm00022ab341890, Zm00022ab341930, Zm00022ab341940, Zm00022ab344330, Zm00022ab344340, Zm00022ab344350, Zm00022ab344360, Zm00022ab344430, Zm00022ab348210, Zm00022ab355500, Zm00022ab355710, Zm00022ab356700, Zm00022ab356710, Zm00022ab357680, Zm00022ab357690, Zm00022ab371570, Zm00022ab378510, Zm00022ab382230, Zm00022ab382250, Zm00022ab403650, Zm00022ab429900, Zm00022ab443580, Zm00022ab454480, Zm00022ab458240

Genes (94): Zm00022ab010820, Zm00022ab038710, Zm00022ab038720, Zm00022ab040460, Zm00022ab067300, Zm00022ab091780, Zm00022ab094920, Zm00022ab099870, Zm00022ab101710, Zm00022ab101790, Zm00022ab101800, Zm00022ab113560, Zm00022ab113570, Zm00022ab118800, Zm00022ab118820, Zm00022ab121000, Zm00022ab121260, Zm00022ab121270, Zm00022ab121380, Zm00022ab125230, Zm00022ab125260, Zm00022ab133360, Zm00022ab134070, Zm00022ab145790, Zm00022ab148610, Zm00022ab165620, Zm00022ab165630, Zm00022ab182090, Zm00022ab182220, Zm00022ab184640, Zm00022ab198060, Zm00022ab198070, Zm00022ab204740, Zm00022ab207010, Zm00022ab228730, Zm00022ab232230, Zm00022ab240850, Zm00022ab241590, Zm00022ab248040, Zm00022ab276090, Zm00022ab276100, Zm00022ab276150, Zm00022ab280350, Zm00022ab282680, Zm00022ab289490, Zm00022ab292440, Zm00022ab292590, Zm00022ab292600, Zm00022ab297230, Zm00022ab299400, Zm00022ab305660, Zm00022ab305670, Zm00022ab305680, Zm00022ab305700, Zm00022ab305740, Zm00022ab313750, Zm00022ab315040, Zm00022ab320830, Zm00022ab321050, Zm00022ab321080, Zm00022ab321090, Zm00022ab321130, Zm00022ab321150, Zm00022ab321160, Zm00022ab332920, Zm00022ab334920, Zm00022ab334940, Zm00022ab334970, Zm00022ab334990, Zm00022ab335000, Zm00022ab341890, Zm00022ab341930, Zm00022ab341940, Zm00022ab344330, Zm00022ab344340, Zm00022ab344350, Zm00022ab344360, Zm00022ab344430, Zm00022ab348210, Zm00022ab355500, Zm00022ab355710, Zm00022ab356700, Zm00022ab356710, Zm00022ab357680, Zm00022ab357690, Zm00022ab371570, Zm00022ab378510, Zm00022ab382230, Zm00022ab382250, Zm00022ab403650, Zm00022ab429900, Zm00022ab443580, Zm00022ab454480, Zm00022ab458240

Identifier: PWY-6303
Synonyms: MeIAA interconversion; Methyl IAA biosynthesis
Pathway class: Auxin Biosynthesis; Metabolite Interconversion
Linked pathways: (indol-3-yl)acetate -> indole-3-acetate biosynthesis II
Evidence in the reference record: experimental
References: PMID 16169896, 18467465

Summary (from the reference record of this pathway):
Indole-3-acetic acid (IAA) is an abundant form of the potent phytohormone auxin. It affects many aspects of plant growth and development and also participates in responses to biotic and abiotic stimuli [PMID 15749753, 18541211]. IAA can be conjugated to a number of small molecules, including sugars and amino acids and it can be modified with additional functional groups, including a methyl group. All of these additions, including methylation, can affect the biological activity and biochemical properties of this important hormone [PMID 15749753]. The biological relevance of methyl IAA (MeIAA) is still under investigation. The addition of a methyl group to IAA converts it from an acid to a nonpolar compound and should enable it to cross membranes more easily. [PMID 18467465]. Some experiments suggest that MeIAA is an inactive form of IAA [PMID 18467465]. On the other hand, several studies have shown that the exogenous application of MeIAA can cause auxin-like phenotypic changes in plants, and, in some cases, the phenotypes are even stronger than when IAA is applied directly [PMID 16169896, 17926040]. Therefore, if MeIAA is inactive, this suggests that plants must have adequate levels of MeIAA methylesterase activity to convert exogenously applied MeIAA to IAA. Endogenous MeIAA, like methyl salicylate [PMID 17916738], may be a transport form of the hormone that is moved from its site of production to a site of auxin activity and then transformed into active IAA by methylesterases [PMID 18467465]. MeIAA is difficult to detect in plants [PMID 16169896, 18467465], and this compound only accumulates at very low levels in Arabidopsis [PMID 18367217] however it has been observed in a number of plant species (catalogued in KNApSAcK). In addition, the phenotypic effects caused by changes the levels of IAMT or MES activity in plants argue that this pathway is important for normal plant growth and development [PMID 16169896, 18467465]. Additional work will be needed to clarify the biological role of MeIAA and to identify the taxonomic distribution of this pathway that can reversibly methylate an important regulator of plant growth, development, and environmental response. Please note: Neither MeIAA nor MeIAA methylesterase activity have been experimentally verified in Populus trichocarpa or Picea glauca even though both have active IAA methyltransferases [PMID 17499822, 19369216]. However, it seems likely that the back reaction occurs. Notably, Populus trichocarpa and other Picea species do have predicted proteins with high similarity to the MeIAA methylesterase from Arabidopsis.
